One subsystem of EMBL GEMs Desulfotomaculum ruminis DSM 2154, a genome-scale metabolic model of Desulfotomaculum ruminis DSM 2154: 6 reactions and 9 genes.
The model file names no subsystems; reactions are grouped by the subsystem or pathway that their identifiers have in BiGG, VMH, KEGG or MetaCyc, so a group may be only a fragment of its pathway.

- L-Alanine <-> D-Alanine in the cytosol. Alanine racemase (EC 5.1.1.1), encoded by WP_013840837.1.
- 2-Oxoglutarate + L-Alanine <-> L-Glutamate + Pyruvate in the cytosol. L-alanine transaminase (EC 2.6.1.2), encoded by WP_013843674.1.
- 2-Oxoglutarate + L-Aspartate <-> L-Glutamate + Oxaloacetate in the cytosol. Aspartate transaminase (EC 2.6.1.1), encoded by WP_013841853.1 or WP_013842323.1 or WP_013842324.1 or WP_013842921.1.
- L-Alanine + Oxaloacetate <-> L-Aspartate + Pyruvate in the cytosol. E L-alanine-alpha-keto acid aminotransferase (EC 2.6.1.12), encoded by WP_013840109.1.
- L-Aspartate + ATP + L-Glutamine + H2O -> AMP + L-Asparagine + L-Glutamate + H+ + Diphosphate in the cytosol. Asparagine synthase (glutamine-hydrolysing) (EC 6.3.5.4), encoded by WP_013840875.1.
- L-Aspartate -> Fumarate + Ammonium in the cytosol. L-aspartase (EC 4.3.1.1), encoded by WP_041275350.1.

Subsystem: Alanine and Aspartate Metabolism